Organism: Legionella israelensis. Proteins placed by automatic annotation (unreviewed entries).

Sub-pathway: L-glutamate and succinate from L-arginine
Step 2 of 5: N-succinylarginine dihydrolase (EC 3.5.3.23). Genes: astB (Lisr_1081, A0A0W0W4M6)
  N(2)-succinyl-L-arginine + 2 H2O + 2 H(+) = N(2)-succinyl-L-ornithine + 2 NH4(+) + CO2 [RHEA:19533]

Pathway: L-arginine degradation via AST pathway (amino-acid degradation) in Legionella israelensis.
